L-methionine biosynthesis via de novo pathway in Vibrio chagasii

Class: Amino-acid biosynthesis. Proteins placed by automatic annotation (unreviewed entries).

Sub-pathway: L-homoserine from L-aspartate
Step 1 of 3: aspartate kinase (EC 2.7.2.4). Genes: BTO10_08195 (A0A2S7VD24), BTO10_19285 (A0A2S7VGZ3)
  L-aspartate + ATP = 4-phospho-L-aspartate + ADP [RHEA:23776]
Step 1 of 3: aspartate kinase (EC 2.7.2.4); homoserine dehydrogenase (EC 1.1.1.3). Genes: metL (BTO10_21860, A0A2S7V0T5), BTO10_09025 (A0A2S7VCP9)
  L-aspartate + ATP = 4-phospho-L-aspartate + ADP [RHEA:23776]
  L-homoserine + NAD(+) = L-aspartate 4-semialdehyde + NADH + H(+) [RHEA:15757]
  L-homoserine + NADP(+) = L-aspartate 4-semialdehyde + NADPH + H(+) [RHEA:15761]
Step 2 of 3: aspartate-semialdehyde dehydrogenase (EC 1.2.1.11). Genes: asd (BTO10_17425, A0A2S7VFY8), asd (BTO10_17195, A0A2S7VH27)
  L-aspartate 4-semialdehyde + phosphate + NADP(+) = 4-phospho-L-aspartate + NADPH + H(+) [RHEA:24284]

Sub-pathway: L-methionine from L-homocysteine (MetH route)
Step 1 of 1: methionine synthase (EC 2.1.1.13). Genes: BTO10_08190 (A0A2S7VCZ2)
  (6S)-5-methyl-5,6,7,8-tetrahydrofolate + L-homocysteine = (6S)-5,6,7,8-tetrahydrofolate + L-methionine [RHEA:11172]

Sub-pathway: O-succinyl-L-homoserine from L-homoserine
Step 1 of 1: homoserine O-succinyltransferase (EC 2.3.1.46). Genes: metAS (BTO10_14830, A0A2S7VET3)
  L-homoserine + succinyl-CoA = O-succinyl-L-homoserine + CoA [RHEA:22008]
